Protein homeostasis > ubiquitin-proteasome system > 26S proteasome > 20S core particle > beta-type components > component beta type-3
Miscanthus sinensis, MapMan bin assignment (PLAZA 5.0)

Identifier: 19.2.5.1.2.3
Parent bin: Protein homeostasis > ubiquitin-proteasome system > 26S proteasome > 20S core particle > beta-type components

Genes assigned to this bin (4):
- Misin19G207300
- Misin07G064700
- MisinT526700
- Misin18G202600
